L-threonine biosynthesis in Alteribacillus bidgolensis

Class: Amino-acid biosynthesis. Proteins placed by automatic annotation (unreviewed entries).

Sub-pathway: L-threonine from L-aspartate
Step 1 of 5: aspartate kinase (EC 2.7.2.4). Genes: SAMN05216352_101573 (A0A1G8D6Q7), SAMN05216352_103255 (A0A1G8G785), SAMN05216352_103416 (A0A1G8GI73)
  L-aspartate + ATP = 4-phospho-L-aspartate + ADP [RHEA:23776]
Step 2 of 5: aspartate-semialdehyde dehydrogenase (EC 1.2.1.11). Genes: asd (SAMN05216352_103415, A0A1G8GI42)
  L-aspartate 4-semialdehyde + phosphate + NADP(+) = 4-phospho-L-aspartate + NADPH + H(+) [RHEA:24284]
Step 3 of 5: homoserine dehydrogenase (EC 1.1.1.3). Genes: SAMN05216352_101275 (A0A1G8CD13), SAMN05216352_102248 (A0A1G8EJ54)
  L-homoserine + NADP(+) = L-aspartate 4-semialdehyde + NADPH + H(+) [RHEA:15761]
Step 4 of 5: homoserine kinase (EC 2.7.1.39). Genes: thrB (SAMN05216352_102250, A0A1G8EIX3)
  L-homoserine + ATP = O-phospho-L-homoserine + ADP + H(+) [RHEA:13985]
Step 5 of 5: threonine synthase (EC 4.2.3.1). Genes: SAMN05216352_102249 (A0A1G8EJ65)
  O-phospho-L-homoserine + H2O = L-threonine + phosphate [RHEA:10840]
